EMBL GEMs Leptolinea tardivitalis YMTK 2: genome-scale metabolic model of Leptolinea tardivitalis YMTK 2
Built automatically with CarveMe from the RefSeq genome (Machado et al. 2018, PMID 30192979).

The model has 1131 reactions, 834 metabolites and 595 genes. Metabolites by compartment: cytosol 645, extracellular space 105, periplasm 84.
The model file names no subsystems; reactions are grouped by the subsystem or pathway that their identifiers have in BiGG, VMH, KEGG or MetaCyc, so a group may be only a fragment of its pathway.

Subsystems (reactions, genes):
- Exchange and demand reactions: 106, 0
- Nucleotide Salvage Pathway: 98, 64
- Alternate Carbon Metabolism: 77, 74
- Cofactor and Prosthetic Group Biosynthesis: 76, 61
- Glycerophospholipid metabolism: 64, 11
- Transport: 61, 53
- Cell Envelope Biosynthesis: 55, 30
- Transport, Inner Membrane: 52, 39
- Transport, extracellular: 32, 8
- Arginine and proline metabolism: 28, 24
- Membrane Lipid Metabolism: 24, 6
- Purine and Pyrimidine Biosynthesis: 24, 19
- Inorganic Ion Transport and Metabolism: 22, 14
- Transport, Outer Membrane Porin: 20, 1
- Glycolysis / Gluconeogenesis: 18, 29
- Murein Recycling: 16, 8
- Methionine Metabolism: 16, 12
- Tyrosine, Tryptophan, and Phenylalanine Metabolism: 16, 22
- Valine, leucine, and isoleucine metabolism: 15, 13
- Reactions with no subsystem: 15, 12
- Amino acids and related molecules: 14, 11
- Histidine metabolism: 13, 13
- Pentose phosphate pathway: 12, 12
- Folate Metabolism: 12, 10
- Cysteine Metabolism: 11, 11
- Pyruvate metabolism: 10, 8
- Carbohydrates and related molecules: 9, 5
- Threonine and Lysine Metabolism: 9, 12
- Glycine and Serine Metabolism: 8, 13
- Alanine and Aspartate Metabolism: 8, 11
- Lysine metabolism: 8, 3
- Citric Acid Cycle: 7, 8
- Oxidative Phosphorylation: 7, 11
- Sterol Biosynthesis: 6, 2
- Aromatic Compounds Degradation, B Ketoadipate pathway: 5, 1
- 4 hydroxyphenylacetate catabolism: 5, 1
- Pyrimidine metabolism: 5, 5
- Fatty acid activation: 5, 1
- Energy Metabolism: 5, 4
- Central Metabolism: 5, 7
- Murein Biosynthesis: 5, 4
- Methylglyoxal Metabolism: 4, 6
- Amino Acid Metabolism: 4, 1
- Anaplerotic Reactions: 4, 6
- NAD Metabolism: 4, 2
- Xylan Metabolism: 4, 2
- Vitamins and Cofactor Biosynthesis: 3, 5
- Nucleotide Metabolism: 3, 3
- Glycerolipid metabolism: 3, 4
- Transport, Outer Membrane: 3, 0
- Aromatic Compound degradation: 3, 1
- Cellulose Metabolism: 3, 1
- Membrane bioenergetics: 3, 4
- Purine metabolism: 3, 3
- Galactose metabolism: 3, 1
- Glutamate metabolism: 3, 5
- Glycine, serine, alanine, and threonine metabolism: 3, 4
- Mannan Metabolism: 3, 0
- Pentose and glucuronate interconversions: 2, 2
- Nucleotides and nucleic acids: 2, 2
- Nucleotides: 2, 2
- Purine synthesis: 2, 1
- Tryptophan metabolism: 2, 4
- Starch and sucrose metabolism: 2, 3
- Folate biosynthesis: 2, 2
- Polyprenyl Metabolism: 2, 1
- Fructose and mannose metabolism: 2, 3
- Phosphate and sulfur: 2, 1
- Glucan Metabolism: 2, 1
- Glyoxylate and dicarboxylate metabolism: 2, 2
- Tyrosine metabolism: 2, 1
- Biomass and maintenance functions: 2, 3
- TCA cycle: 2, 3
- Gluconeogenesis: 2, 2
- Respiration: 2, 1
- Benzoate degradation: 1, 1
- Aminosugars metabolism: 1, 0
- Riboflavin metabolism: 1, 2
- beta-Alanine metabolism: 1, 0
- Alternate Carbon and Nitrogen source, Amines and Polyamines Metabolism: 1, 0
- Nitrogen metabolism: 1, 1
- Other Amino Acid Metabolism: 1, 1
- UTP/CTP de novo Synthesis: 1, 1
- Fatty Acid Degradation: 1, 1
- Fatty Acid Metabolism: 1, 0
- Fatty acid synthesis: 1, 0
- Sulfur metabolism: 1, 1
- Putative Transporters: 1, 0
- Glyoxylate Metabolism: 1, 1
- Hydrogen production: 1, 5
- Butanoate metabolism: 1, 0
- Citrate cycle (TCA cycle): 1, 1
- Channel-type facilitator: 1, 1
- Laminarine Metabolism: 1, 1
- Inositol phosphate metabolism: 1, 1
- Respiratory chain: 1, 0
- Other: 1, 0
- Valine, leucine and isoleucine degradation: 1, 0
- Photorespiration/Glyoxylate Degredation: 1, 0
- Propanoate metabolism: 1, 2
- CoA Biosynthesis: 1, 1
- Vitamin B6 metabolism: 1, 0
- Pyridoxine Metabolism: 1, 0
- Raffinose Metabolism: 1, 1
- Alternate Carbon source: 1, 1
- Secondary transporters: 1, 0
- Glycogen and sucrose metabolism: 1, 0
- Alanine, aspartate and glutamate metabolism: 1, 1
- Sulfur Cysteine and methionine metabolism: 1, 0
- Lipopolysaccharide biosynthesis: 1, 1
- Cofactor and Prosthetic Group Metabolism: 1, 3
- Aminosugar metabolism: 1, 2

Biomass reaction Biomass reaction: 0.000215957 10-Formyltetrahydrofolate + 0.497466 L-Alanine + 0.000215957 S-Adenosyl-L-methionine + 0.286451 L-Arginine + 0.233442 L-Asparagine + 0.233442 L-Aspartate + 52.4155 ATP + 0.00504062 Calcium + 0.00504062 Chloride + 0.000557809 Coenzyme A + 9.68419e-05 Co2+ + 0.129292 CTP + 0.000686609 Cu2+ + 0.0886878 L-Cysteine + 0.0253397 DATP + 0.0261638 DCTP + 0.0261638 DGTP + 0.0253397 DTTP + 0.000215957 Flavin adenine dinucleotide oxidized + 0.00650293 Fe2+ + 0.00756142 Fe3+ + 0.254849 L-Glutamine + 0.254849 L-Glutamate + 0.59329 Glycine + 0.208303 GTP + 47.0666 H2O + 0.0917461 L-Histidine + 0.281354 L-Isoleucine + 0.189029 Potassium + 0.436303 L-Leucine + 0.332324 L-Lysine + 0.148832 L-Methionine + 0.00840103 Magnesium + 0.000215957 5,10-Methylenetetrahydrofolate + 0.000669178 Mn2+ + 9.68419e-05 Menaquinol 8 + 0.00177318 Nicotinamide adenine dinucleotide + 0.000432883 Nicotinamide adenine dinucleotide phosphate + 0.179414 L-Phenylalanine + 0.214074 L-Proline + 0.000215957 Pyridoxal 5'-phosphate + 0.000215957 Riboflavin + 0.208977 L-Serine + 0.004201 Sulfate + 0.000215957 5,6,7,8-Tetrahydrofolate + 0.000215957 Thiamine diphosphate + 0.245675 L-Threonine + 0.0550478 L-Tryptophan + 0.133541 L-Tyrosine + 0.0968419 Undecaprenyl-diphospho-N-acetylmuramoyl-(N-acetylglucosamine)-L-ala-D-glu-meso-2,6-diaminopimeloyl-D-ala-D-ala + 0.139553 UTP + 0.409798 L-Valine + 0.000330231 Zinc => 52.2462 ADP + 52.2462 H+ + 52.242 Phosphate + 0.749462 Diphosphate